7,8-dihydroneopterin triphosphate biosynthesis in Aythya fuligula

Class: Cofactor biosynthesis. Proteins placed by automatic annotation (unreviewed entries).

Sub-pathway: 7,8-dihydroneopterin triphosphate from GTP
Step 1 of 1: GTP cyclohydrolase I (EC 3.5.4.16). Genes: GCH1 (A0A6J3D2W7)
  GTP + H2O = 7,8-dihydroneopterin 3'-triphosphate + formate + H(+) [RHEA:17473]
